Flagellar assembly - Amycolatopsis bartoniae
KEGG pathway abar02040
Organism: Amycolatopsis bartoniae (Prokaryotes > Bacteria > Actinomycetota > Amycolatopsis)
The steps and any description are KEGG's general ones. This genome's genes are matched to them by orthology.
Class: Cellular Processes > Cell motility

Genes:
- AMYBAR_005504: RNA polymerase sigma factor [K03086]
- AMYBAR_001617: FliA/WhiG family RNA polymerase sigma factor [K02405]
